L-histidine biosynthesis in Bordetella pertussis 18323

Class: Amino-acid biosynthesis. Proteins placed by automatic annotation (unreviewed entries).

Sub-pathway: L-histidine from 5-phospho-alpha-D-ribose 1-diphosphate
Step 1 of 9: ATP phosphoribosyltransferase (EC 2.4.2.17). Genes: hisG (BN118_3564, A0A0T7CRJ3)
  1-(5-phospho-beta-D-ribosyl)-ATP + diphosphate = 5-phospho-alpha-D-ribose 1-diphosphate + ATP [RHEA:18473]
Step 2 of 9: phosphoribosyl-ATP diphosphatase (EC 3.6.1.31). Genes: hisE (BN118_3572, A0A0T7CTV1)
  1-(5-phospho-beta-D-ribosyl)-ATP + H2O = 1-(5-phospho-beta-D-ribosyl)-5'-AMP + diphosphate + H(+) [RHEA:22828]
Step 3 of 9: phosphoribosyl-AMP cyclohydrolase (EC 3.5.4.19); phosphoribosyl-ATP diphosphatase (EC 3.6.1.31). Genes: hisI (BN118_3571, A0A0T7CTK2)
  1-(5-phospho-beta-D-ribosyl)-5'-AMP + H2O = 1-(5-phospho-beta-D-ribosyl)-5-[(5-phospho-beta-D-ribosylamino)methylideneamino]imidazole-4-carboxamide [RHEA:20049]
  1-(5-phospho-beta-D-ribosyl)-ATP + H2O = 1-(5-phospho-beta-D-ribosyl)-5'-AMP + diphosphate + H(+) [RHEA:22828]
Step 4 of 9: 1-(5-phosphoribosyl)-5-[(5-phosphoribosylamino)methylideneamino]imidazole-4-carboxamide isomerase (EC 5.3.1.16). Genes: hisA (BN118_3569, A0A0T7CTV5)
  1-(5-phospho-beta-D-ribosyl)-5-[(5-phospho-beta-D-ribosylamino)methylideneamino]imidazole-4-carboxamide = 5-[(5-phospho-1-deoxy-D-ribulos-1-ylimino)methylamino]-1-(5-phospho-beta-D-ribosyl)imidazole-4-carboxamide [RHEA:15469]
Step 5 of 9: imidazole glycerol-phosphate synthase (EC 4.3.2.10). Genes: hisF (BN118_3570, A0A0T7CTM5)
  5-[(5-phospho-1-deoxy-D-ribulos-1-ylimino)methylamino]-1-(5-phospho-beta-D-ribosyl)imidazole-4-carboxamide + L-glutamine = D-erythro-1-(imidazol-4-yl)glycerol 3-phosphate + 5-amino-1-(5-phospho-beta-D-ribosyl)imidazole-4-carboxamide + L-glutamate + H(+) [RHEA:24793]
Step 5 of 9: imidazole glycerol-phosphate synthase (EC 4.3.2.10); glutaminase (EC 3.5.1.2). Genes: hisH (BN118_3568, A0A0T7CTD9)
  5-[(5-phospho-1-deoxy-D-ribulos-1-ylimino)methylamino]-1-(5-phospho-beta-D-ribosyl)imidazole-4-carboxamide + L-glutamine = D-erythro-1-(imidazol-4-yl)glycerol 3-phosphate + 5-amino-1-(5-phospho-beta-D-ribosyl)imidazole-4-carboxamide + L-glutamate + H(+) [RHEA:24793]
  L-glutamine + H2O = L-glutamate + NH4(+) [RHEA:15889]
Step 6 of 9: imidazoleglycerol-phosphate dehydratase (EC 4.2.1.19). Genes: hisB (BN118_3567, A0A0T7CTP7)
  D-erythro-1-(imidazol-4-yl)glycerol 3-phosphate = 3-(imidazol-4-yl)-2-oxopropyl phosphate + H2O [RHEA:11040]
Step 7 of 9: histidinol-phosphate transaminase (EC 2.6.1.9). Genes: his1 (BN118_1732, A0A0T7CNQ8), hisC (BN118_3566, A0A0T7CTV4)
  L-histidinol phosphate + 2-oxoglutarate = 3-(imidazol-4-yl)-2-oxopropyl phosphate + L-glutamate [RHEA:23744]
Step 9 of 9: histidinol dehydrogenase (EC 1.1.1.23). Genes: hisD (BN118_3565, A0A0T7CTY2)
  L-histidinol + 2 NAD(+) + H2O = L-histidine + 2 NADH + 3 H(+) [RHEA:20641]

Not placed at a step:
Other members. Genes: hisZ (BN118_1727, A0A0T7CKY5)
